# C5-Branched dibasic acid metabolism - Azospirillum humicireducens
KEGG pathway ahu00660
Organism: Azospirillum humicireducens (Prokaryotes > Bacteria > Alphaproteobacteria > Azospirillum)
The steps and any description are KEGG's general ones. This genome's genes are matched to them by orthology.
Class: Metabolism > Carbohydrate metabolism

Isoleucine biosynthesis, pyruvate => 2-oxobutanoate (module M00535, partly present):
1. Pyruvate => (R)-2-Methylmalate. Reaction R07399. No gene is listed for this step.
2. (R)-2-Methylmalate <=> 2-Methylmaleate. (R)-2-Methylmalate <=> 2-Methylmaleate + H2O (R03896, EC 4.2.1.35). Catalysed by 3-isopropylmalate/(R)-2-methylmalate dehydratase large subunit: leuC (A6A40_09825), A6A40_15280, leuC (A6A40_21935); 3-isopropylmalate/(R)-2-methylmalate dehydratase small subunit: leuD (A6A40_02980), A6A40_15285, leuD (A6A40_21940).
3. 2-Methylmaleate <=> D-erythro-3-Methylmalate. 2-Methylmaleate + H2O <=> D-erythro-3-Methylmalate (R03898, EC 4.2.1.35). Catalysed by 3-isopropylmalate/(R)-2-methylmalate dehydratase large subunit: leuC, A6A40_15280; 3-isopropylmalate/(R)-2-methylmalate dehydratase small subunit: leuD, A6A40_15285.
4. D-erythro-3-Methylmalate <=> 2-Oxobutanoate. 2-Oxobutanoate + CO2 + NADH + H+ <=> D-erythro-3-Methylmalate + NAD+ (R00994, EC 1.1.1.85). Catalysed by 3-isopropylmalate dehydrogenase: leuB (A6A40_02985).

Further reactions:
  Pyruvate => Parapyruvate. Parapyruvate <=> 2 Pyruvate (R00008, EC 4.1.3.17). Catalysed by 4-hydroxy-4-methyl-2-oxoglutarate aldolase: A6A40_01390, A6A40_09345.
  Pyruvate => (S)-2-Acetolactate. (S)-2-Acetolactate + CO2 <=> 2 Pyruvate (R00226, EC 2.2.1.6). Catalysed by acetolactate synthase I/II/III large subunit: A6A40_08735; acetolactate synthase I/III small subunit: A6A40_08730.
  Itaconate <=> Itaconyl-CoA. ATP + Itaconate + CoA <=> ADP + Orthophosphate + Itaconyl-CoA (R02404, EC 6.2.1.5). Catalysed by succinyl-CoA synthetase alpha subunit: A6A40_00800; succinyl-CoA synthetase beta subunit: A6A40_00805.
